Organism: Bradyrhizobium archetypum. Proteins placed by automatic annotation (unreviewed entries).

Sub-pathway: sulfite from sulfate
Step 1 of 3: sulfate adenylyltransferase (EC 2.7.7.4). Genes: cysD (HCN50_00930, A0A7Y4H000)
  sulfate + ATP + H(+) = adenosine 5'-phosphosulfate + diphosphate [RHEA:18133]
Step 1 of 3: sulfate adenylyltransferase (EC 2.7.7.4); adenylyl-sulfate kinase (EC 2.7.1.25). Genes: cysC (HCN50_11260, A0A7Y4M1K0)
  sulfate + ATP + H(+) = adenosine 5'-phosphosulfate + diphosphate [RHEA:18133]
  adenosine 5'-phosphosulfate + ATP = 3'-phosphoadenylyl sulfate + ADP + H(+) [RHEA:24152]

Pathway: hydrogen sulfide biosynthesis (sulfur metabolism) in Bradyrhizobium archetypum.
